sucrose biosynthesis I (from photosynthesis)

Organism: Manihot esculenta
Source: CassavaCyc table of unknown date (computationally predicted pathway/genome database)

Reaction steps:
1. 3-phospho-D-glycerate + ATP <=> 3-phospho-D-glyceroyl phosphate + ADP (EC 2.7.2.3; PHOSGLYPHOS-RXN)
   enzyme: phosphoglycerate kinase, encoded by Manes.06G176400, Manes.06G176500, Manes.09G066200, Manes.09G067000, Manes.14G008900, Manes.14G009000
2. H+ + 3-phospho-D-glyceroyl phosphate + NADH <=> D-glyceraldehyde 3-phosphate + phosphate + NAD+ (EC 1.2.1.12; GAPOXNPHOSPHN-RXN)
   enzyme: glyceraldehyde-3-phosphate dehydrogenase, encoded by Manes.04G096300, Manes.05G125200, Manes.06G116400, Manes.06G176700, Manes.11G072400, Manes.12G015500, Manes.13G015200, Manes.14G007500, Manes.14G054600, Manes.15G156700, Manes.17G107100, Manes.18G003300
3. glycerone phosphate + D-glyceraldehyde 3-phosphate <=> β-D-fructofuranose 1,6-bisphosphate (EC 4.1.2.13; F16ALDOLASE-RXN)
   enzyme: fructose-bisphosphate aldolase, encoded by Manes.01G004600, Manes.01G143000, Manes.01G143100, Manes.02G101600, Manes.04G007900, Manes.04G083800, Manes.05G202700, Manes.06G005200, Manes.06G063500, Manes.07G000100, Manes.08G021400, Manes.11G082200, Manes.11G158000, Manes.14G108900, Manes.S109200
4. β-D-fructofuranose 1,6-bisphosphate + H2O => β-D-fructofuranose 6-phosphate + phosphate (EC 3.1.3.11; F16BDEPHOS-RXN; location: periplasm (sensu Gram-negative Bacteria), cytosol)
   enzyme: fructose-1,6-bisphosphatase, encoded by Manes.02G178700, Manes.08G083500, Manes.09G100000, Manes.10G097600, Manes.18G091300
5. β-D-fructofuranose 6-phosphate <=> α-D-glucose 6-phosphate (EC 5.3.1.9; PGLUCISOM-RXN)
   enzyme: glucose-6-phosphate isomerase, encoded by Manes.02G146400, Manes.05G160800, Manes.18G027800, Manes.18G060600
["UDP-α-D-glucose biosynthesis I"]
6. D-glucopyranose 6-phosphate <=> α-D-glucopyranose 1-phosphate (EC 5.4.2.2; PHOSPHOGLUCMUT-RXN)
   enzyme: phosphoglucomutase, encoded by Manes.17G081000, Manes.17G079900, Manes.15G131800, Manes.14G031100, Manes.10G046600, Manes.06G141300
7. α-D-glucopyranose 1-phosphate + UTP + H+ <=> UDP-α-D-glucose + diphosphate (EC 2.7.7.64, 2.7.7.9; GLUC1PURIDYLTRANS-RXN)
   enzyme: "UTP—glucose-1-phosphate uridylyltransferase", encoded by Manes.01G123000, Manes.02G080600, Manes.08G156000, Manes.10G010100
   enzyme: UTP-monosaccharide-1-phosphate uridylyltransferase, encoded by Manes.18G083200, Manes.18G083100, Manes.02G169300
8. UDP-α-D-glucose + β-D-fructofuranose 6-phosphate => sucrose 6F-phosphate + UDP + H+ (EC 2.4.1.14; SUCROSE-PHOSPHATE-SYNTHASE-RXN)
   enzyme: sucrose phosphate synthase, encoded by Manes.02G203000, Manes.14G117000, Manes.15G055400, Manes.16G123800, Manes.16G123900, Manes.18G109400
   follows step 4
9. sucrose 6F-phosphate + H2O => sucrose + phosphate (EC 3.1.3.24; SUCROSE-PHOSPHATASE-RXN)
   enzyme: sucrose phosphate phosphatase, encoded by Manes.08G037000, Manes.09G042100, Manes.10G071200

Genes (64): Manes.06G176400, Manes.06G176500, Manes.09G066200, Manes.09G067000, Manes.14G008900, Manes.14G009000, Manes.04G096300, Manes.05G125200, Manes.06G116400, Manes.06G176700, Manes.11G072400, Manes.12G015500, Manes.13G015200, Manes.14G007500, Manes.14G054600, Manes.15G156700, Manes.17G107100, Manes.18G003300, Manes.01G004600, Manes.01G143000, Manes.01G143100, Manes.02G101600, Manes.04G007900, Manes.04G083800, Manes.05G202700, Manes.06G005200, Manes.06G063500, Manes.07G000100, Manes.08G021400, Manes.11G082200, Manes.11G158000, Manes.14G108900, Manes.S109200, Manes.02G178700, Manes.08G083500, Manes.09G100000, Manes.10G097600, Manes.18G091300, Manes.02G146400, Manes.05G160800, Manes.18G027800, Manes.18G060600, Manes.17G081000, Manes.17G079900, Manes.15G131800, Manes.14G031100, Manes.10G046600, Manes.06G141300, Manes.01G123000, Manes.02G080600, Manes.08G156000, Manes.10G010100, Manes.18G083200, Manes.18G083100, Manes.02G169300, Manes.02G203000, Manes.14G117000, Manes.15G055400, Manes.16G123800, Manes.16G123900, Manes.18G109400, Manes.08G037000, Manes.09G042100, Manes.10G071200

Identifier: SUCSYN-PWY
Synonyms: sucrose biosynthesis I (from Calvin cycle intermediates); sucrose biosynthesis I
Pathway class: Sucrose Biosynthesis
Sub-pathways: "UDP-α-D-glucose biosynthesis I"
Linked pathways: glycerone phosphate -> Calvin-Benson-Bassham cycle; 3-phospho-D-glycerate -> Calvin-Benson-Bassham cycle
Expected taxonomic range: Cyanobacteriota; Viridiplantae
Evidence in the reference record: experimental
References: PMID 21253566, 15012202

Summary (from the reference record of this pathway):
Triose phosphate, the product of photosynthetic carbon fixation, is transported from the chloroplast into the cytoplasm. In the cytoplasm, it is transformed to hexose phosphate by enzymes of the gluconeogenesis pathway. These hexoses are used in sucrose biosynthesis in the cytoplasm. Sucrose is thus the principal product of carbon fixation during photosynthesis. It is the form in which most fixed organic carbon is translocated from photosynthetic tissue to non-photosynthetic organs. Sucrose provides substrates for storage glycosides such as starch and fructans. Storage glycosides including sucrose are mobilized and utilized during seed germination and plant growth. The last step of sucrose biosynthesis involves the enzymatic reaction of either sucrose-6-phosphate phosphorylase, or sucrose synthase. The latter one was speculated not to be the case in vivo. Under most physiological conditions, sucrose synthase is usually assigned a role in sucrose cleavage rather than its synthesis.
